L-arginine degradation via AST pathway in Kluyvera genomosp. 3

Class: Amino-acid degradation. Proteins placed by automatic annotation (unreviewed entries).

Sub-pathway: L-glutamate and succinate from L-arginine
Step 1 of 5: arginine N-succinyltransferase (EC 2.3.1.109). Genes: astA (GY169_14020, A0A6G9RLZ8)
  succinyl-CoA + L-arginine = N(2)-succinyl-L-arginine + CoA + H(+) [RHEA:15185]
Step 2 of 5: N-succinylarginine dihydrolase (EC 3.5.3.23). Genes: astB (GY169_14010, A0A6G9RLQ8)
  N(2)-succinyl-L-arginine + 2 H2O + 2 H(+) = N(2)-succinyl-L-ornithine + 2 NH4(+) + CO2 [RHEA:19533]
Step 4 of 5: succinylglutamate-semialdehyde dehydrogenase (EC 1.2.1.71). Genes: astD (GY169_14015, A0A6G9RPZ0)
  N-succinyl-L-glutamate 5-semialdehyde + NAD(+) + H2O = N-succinyl-L-glutamate + NADH + 2 H(+) [RHEA:10812]
Step 5 of 5: succinylglutamate desuccinylase (EC 3.5.1.96). Genes: astE (GY169_14005, A0A6G9RPG6)
  N-succinyl-L-glutamate + H2O = L-glutamate + succinate [RHEA:15169]
